3',5'-cyclic AMP degradation in Pediculus humanus corporis

Class: Purine metabolism. Proteins placed by automatic annotation (unreviewed entries).

Other members. Genes: 8234002 (E0VRW3)
